# Tyrosine Biosynthesis (PW327610)

Organism: Acinetobacter junii SH205
Category: Metabolic
Propagated by homology from PW000806

## Description
Tyrosine is one of the amino acid used in protein synthesis. The tyrosine biosynthesis pathways is connected with the chorismate biosynthesis pathway. Chorismate biosynthesis produce the chorismate, which can further be converted to prephenate by T-protein. Combined with cofactor, NAD, prephenate has been further converted to 4-Hydroxyphenylpyruvic acid by T-protein with generated NADH and carbon dioxide. Tyrosine aminotransferase catalyzes 4-Hydroxyphenylpyruvic acid to tyrosine, and also converts glutamic acid to oxoglutaric acid. Tyrosine will be further catalyzed into various molecules such as 2-iminoacetate, p-Cresol, 5'Deoxyadenosine and L-Methionine; or it will be exported from cell via the lysine exporter.

## Compounds and other labels in the diagram
2-iminoacetate; 4-Hydroxyphenylpyruvic acid; 5'-Deoxyadenosine; Carbon dioxide; Chorismate; Hydrogen Ion; L-Glutamic acid; L-Methionine; L-Tyrosine; NAD; NADH; NADP; NADPH; O-Phosphotyrosine; Oxoglutaric acid; p-Cresol; Phosphate; Prephenate; Protein; S-Adenosylmethionine; Water